FAD biosynthesis in Mycobacterium shimoidei

Class: Cofactor biosynthesis. Proteins placed by automatic annotation (unreviewed entries).

Sub-pathway: FAD from FMN
Step 1 of 1: FAD synthase (EC 2.7.7.2); riboflavin kinase (EC 2.7.1.26). Genes: MSP7336_04092 (A0A375Z3V9)
  FMN + ATP + H(+) = FAD + diphosphate [RHEA:17237]
  riboflavin + ATP = FMN + ADP + H(+) [RHEA:14357]
